MapMan bin: Photosynthesis > photophosphorylation > photosystem II > photosynthetic acclimation > acclimation factor activities > acclimation factor (APE)
Species: Glycine max
Database: MapMan bin assignment (MapMan store resource 533)
Identifier: 1.1.1.5.5.2
Parent bin: Photosynthesis > photophosphorylation > photosystem II > photosynthetic acclimation > acclimation factor activities

Genes assigned to this bin (1):
- LOC100810571 (thylakoid membrane protein slr0575-like)
